A KEGG organism pathway
Organism: Alligator sinensis (Chinese alligator) (Eukaryotes > Animals > Reptiles > Crocodylia)
Derived from the reference map by orthology, which does not show that the pathway is active here.

Interactions and regulation (reference wiring, genes placed by orthology)
  PEX1 is linked to PEX6 (relation type not given).
  PEX6 is linked to PEX26 (relation type not given).
  PEX7 is linked to PEX5/PEX5L (relation type not given).
  PEX5/PEX5L is linked to PEX14 (relation type not given).
  PEX13 is linked to PEX14 (relation type not given).

Genes
  IDH2 (102368893): isocitrate dehydrogenase [NADP], mitochondrial [K00031; EC 1.1.1.42]
  IDH1 (102387611): isocitrate dehydrogenase [NADP] cytoplasmic isoform X1 [K00031; EC 1.1.1.42]
  XDH (102374197): xanthine dehydrogenase/oxidase isoform X1 [K00106; EC 1.17.1.4, 1.17.3.2]
  ACOX3 (102374619): peroxisomal acyl-coenzyme A oxidase 3 isoform X1 [K00232; EC 1.3.3.6]
  ACOX1 (102378195): LOW QUALITY PROTEIN: peroxisomal acyl-coenzyme A oxidase 1 [K00232; EC 1.3.3.6]
  102379811: LOW QUALITY PROTEIN: peroxisomal acyl-coenzyme A oxidase 3-like [K00232; EC 1.3.3.6]
  102388586: D-aspartate oxidase isoform X8 [K00272; EC 1.4.3.1]
  DAO (102368994): D-amino-acid oxidase isoform X1 [K00273; EC 1.4.3.3]
  PIPOX (102373166): peroxisomal sarcosine oxidase [K00306; EC 1.5.3.1, 1.5.3.7]
  PAOX (102375090): peroxisomal N(1)-acetyl-spermine/spermidine oxidase [K00308; EC 1.5.3.13]
  PHYH (102372139): phytanoyl-CoA dioxygenase, peroxisomal [K00477; EC 1.14.11.18]
  102382269: carnitine O-acetyltransferase-like [K00624; EC 2.3.1.7]
  CRAT (102384032): carnitine O-acetyltransferase isoform X1 [K00624; EC 2.3.1.7]
  GNPAT (102387492): dihydroxyacetone phosphate acyltransferase [K00649; EC 2.3.1.42]
  BAAT (102368085): bile acid-CoA:amino acid N-acyltransferase [K00659; EC 2.3.1.65, 3.1.2.27, 3.1.2.2]
  102376159: acyl-coenzyme A amino acid N-acyltransferase 1-like [K00659; EC 2.3.1.65, 3.1.2.27, 3.1.2.2]
  102383708: acyl-coenzyme A amino acid N-acyltransferase 2-like [K00659; EC 2.3.1.65, 3.1.2.27, 3.1.2.2]
  AGPS (102381502): alkyldihydroxyacetonephosphate synthase, peroxisomal [K00803; EC 2.5.1.26]
  AGXT (102379808): serine--pyruvate aminotransferase [K00830; EC 2.6.1.44, 2.6.1.45, 2.6.1.51]
  MVK (102369772): mevalonate kinase isoform X1 [K00869; EC 2.7.1.36]
  MLYCD (102383258): malonyl-CoA decarboxylase, mitochondrial [K01578; EC 4.1.1.9]
  HMGCL (102384841): hydroxymethylglutaryl-CoA lyase, mitochondrial [K01640; EC 4.1.3.4]
  112548220: 3-hydroxymethyl-3-methylglutaryl-CoA lyase, cytoplasmic-like [K01640; EC 4.1.3.4]
  AMACR (102383928): alpha-methylacyl-CoA racemase isoform X1 [K01796; EC 5.1.99.4]
  ACSL5 (102372805): long-chain-fatty-acid--CoA ligase 5 [K01897; EC 6.2.1.3]
  ACSL4 (102378641): long-chain-fatty-acid--CoA ligase 4 isoform X1 [K01897; EC 6.2.1.3]
  102380144: long-chain-fatty-acid--CoA ligase 3-like [K01897; EC 6.2.1.3]
  ACSL1 (102382072): long-chain-fatty-acid--CoA ligase 1 isoform X1 [K01897; EC 6.2.1.3]
  ACSL6 (102384745): long-chain-fatty-acid--CoA ligase 6 [K01897; EC 6.2.1.3]
  NUDT12 (102372384): LOW QUALITY PROTEIN: peroxisomal NADH pyrophosphatase NUDT12 [K03426; EC 3.6.1.22]
  NUDT13 (102376730): nucleoside diphosphate-linked moiety X motif 13 isoform X2 [K03426; EC 3.6.1.22]
  CAT (102372846): catalase [K03781; EC 1.11.1.6]
  SOD2 (102380086): superoxide dismutase [Mn], mitochondrial [K04564; EC 1.15.1.1]
  SOD1 (102388220): superoxide dismutase [Cu-Zn] [K04565; EC 1.15.1.1]
  ABCD1 (102370006): ATP-binding cassette sub-family D member 1 [K05675; EC 7.6.2.4]
  ABCD2 (102372899): ATP-binding cassette sub-family D member 2 [K05676; EC 7.6.2.4]
  ABCD3 (102387678): ATP-binding cassette sub-family D member 3 isoform X1 [K05677; EC 7.6.2.4]
  ABCD4 (102376576): ATP-binding cassette sub-family D member 4 isoform X1 [K05678; EC 7.6.2.8]
  CROT (102386610): peroxisomal carnitine O-octanoyltransferase isoform X1 [K05940; EC 2.3.1.137]
  PEX2 (102382442): peroxisome biogenesis factor 2 [K06664; EC 2.3.2.27, 2.3.2.36]
  ACAA1 (102368605): 3-ketoacyl-CoA thiolase, peroxisomal [K07513; EC 2.3.1.16]
  EHHADH (102381971): peroxisomal bifunctional enzyme [K07514; EC 4.2.1.17, 1.1.1.35, 5.3.3.8]
  PECR (102381411): peroxisomal trans-2-enoyl-CoA reductase [K07753; EC 1.3.1.38]
  EPHX2 (102382847): bifunctional epoxide hydrolase 2 [K08726; EC 3.3.2.10, 3.1.3.76]
  SLC27A2 (102371672): very long-chain acyl-CoA synthetase [K08746; EC 6.2.1.-, 6.2.1.3]
  SLC27A5 (102388772): bile acyl-CoA synthetase isoform X1 [K08746; EC 6.2.1.-, 6.2.1.3]
  ACOX2 (102380977): peroxisomal acyl-coenzyme A oxidase 2 isoform X1 [K10214; EC 1.17.99.3]
  102378743: dehydrogenase/reductase SDR family member 4 [K11147; EC 1.1.-.-]
  PRDX5 (102388559): peroxiredoxin-5, mitochondrial [K11187; EC 1.11.1.24]
  HAO2 (102368052): hydroxyacid oxidase 2 isoform X2 [K11517; EC 1.1.3.15]
  HAO1 (102378906): hydroxyacid oxidase 1 isoform X1 [K11517; EC 1.1.3.15]
  ACOT8 (102374940): acyl-coenzyme A thioesterase 8 [K11992; EC 3.1.2.27]
  HACL1 (102372627): LOW QUALITY PROTEIN: 2-hydroxyacyl-CoA lyase 1 [K12261; EC 4.1.2.63]
  HSD17B4 (102371766): peroxisomal multifunctional enzyme type 2 [K12405; EC 1.1.1.-, 4.2.1.107, 4.2.1.119]
  ECH1 (102385413): delta(3,5)-Delta(2,4)-dienoyl-CoA isomerase, mitochondrial [K12663; EC 5.3.3.21]
  DECR2 (102367904): peroxisomal 2,4-dienoyl-CoA reductase [K13237; EC 1.3.1.124]
  102386089: enoyl-CoA delta isomerase 2, mitochondrial-like [K13239; EC 5.3.3.8]
  102386341: enoyl-CoA delta isomerase 2, mitochondrial-like [K13239; EC 5.3.3.8]
  NOS2 (102375419): nitric oxide synthase, inducible [K13241; EC 1.14.13.39]
  PRDX1 (102382350): peroxiredoxin-1 [K13279; EC 1.11.1.24]
  GSTK1 (102385754): glutathione S-transferase kappa 1 isoform X1 [K13299; EC 2.5.1.18]
  PEX16 (102376464): peroxin-16 [K13335]
  PEX3 (102372504): peroxisomal biogenesis factor 3 [K13336]
  PEX19 (102372441): peroxin-19 [K13337]
  PEX1 (102367815): peroxisome biogenesis factor 1 isoform X1 [K13338; EC 3.6.4.-]
  PEX6 (102386035): LOW QUALITY PROTEIN: peroxisome biogenesis factor 6 [K13339; EC 3.6.4.-]
  PEX26 (102381217): peroxin-26 [K13340]
  PEX7 (102374168): peroxin-7 [K13341]
  PEX5 (102372519): LOW QUALITY PROTEIN: peroxisomal biogenesis factor 5 [K13342]
  PEX5L (102375030): PEX5-related protein isoform X1 [K13342]
  PEX14 (102370273): peroxisomal membrane protein PEX14 isoform X1 [K13343]
  PEX13 (102373777): peroxin-13 [K13344]
  PEX12 (102381537): peroxisome assembly protein 12 [K13345]
  PEX10 (102380786): peroxisome biogenesis factor 10 isoform X1 [K13346; EC 2.3.2.27]
  PXMP2 (102384229): peroxisomal membrane protein 2 [K13347]
  MPV17 (102375037): protein Mpv17 [K13348]
  MPV17L2 (102387609): protein Mpv17 [K13348]
  MPV17L (102378780): Mpv17-like protein [K13349]
  PXMP4 (102377176): peroxisomal membrane protein 4 [K13350]
  PEX11A (102387275): peroxisomal membrane protein 11A [K13351]
  PEX11B (102384307): peroxisomal membrane protein 11B [K13352]
  SLC25A17 (102378304): peroxisomal membrane protein PMP34 [K13354]
  NUDT19 (102383260): nucleoside diphosphate-linked moiety X motif 19 [K13355; EC 3.6.1.77]
  102381240: fatty acyl-CoA reductase 1-like [K13356; EC 1.2.1.84]
  FAR1 (102381656): fatty acyl-CoA reductase 1 isoform X1 [K13356; EC 1.2.1.84]
  NUDT7 (102372774): peroxisomal coenzyme A diphosphatase NUDT7 isoform X2 [K17879; EC 3.6.1.77]

The pathway described above: Peroxisome - Alligator sinensis (Chinese alligator)
KEGG pathway asn04146
Class: Cellular Processes > Transport and catabolism
